P2RX4
Organism: Callithrix jacchus

Ligands in cell-cell communication lists:
- BGN: listed by ConnectomeDB2025; inferred from the human pair; PMID 19605353